# Ascorbate and aldarate metabolism - Isoptericola halotolerans
KEGG pathway iha00053
Organism: Isoptericola halotolerans (Prokaryotes > Bacteria > Actinomycetota > Isoptericola)
Projected from a reference pathway through KEGG orthologs, so not all of it need apply to this organism.
Only part of this genome's gene assignments is listed here.
Class: Metabolism > Carbohydrate metabolism

## Reactions
- Ascorbate => L-Ascorbate 6-phosphate. Protein N(pi)-phospho-L-histidine + Ascorbate <=> Protein histidine + L-Ascorbate 6-phosphate (R07671, EC 2.7.1.194). Catalysed by ascorbate PTS system EIIC component: UQW22_05815.
- L-Ribulose 5-phosphate <=> D-Xylulose 5-phosphate (R05850, EC 5.1.3.4). Catalysed by L-ribulose-5-phosphate 4-epimerase: UQW22_00155.
